# RNA biosynthesis > RNA polymerase III-dependent transcription

Organism: Miscanthus sinensis
Source: MapMan bin assignment (PLAZA 5.0)

RNA biosynthesis > RNA polymerase III-dependent transcription > TATA-box-binding protein (TBP) (11):
Misin01G144900, Misin08G331700, Misin01G218900, Misin02G212700, Misin02G115500, Misin02G178800, Misin03G023200, Misin01G177300, Misin15G178300, MisinT257900, Misin14G169500

RNA biosynthesis > RNA polymerase III-dependent transcription > transcription factor (TFIIIa) (4):
Misin03G160500, Misin14G011500, MisinT421700, Misin17G027100

RNA biosynthesis > RNA polymerase III-dependent transcription > TFIIIb transcription factor complex (4):
Misin07G191800 Misin17G219200 MisinT065100 MisinT065200

RNA biosynthesis > RNA polymerase III-dependent transcription > TFIIIc transcription factor complex (15):
- Misin01G506500
- Misin02G485700
- Misin02G490500
- Misin03G336800
- Misin03G336900
- Misin04G224500
- Misin05G352400
- Misin07G137000
- Misin07G359500
- Misin07G417400
- Misin08G211300
- Misin11G034200
- Misin11G148000
- Misin13G050200
- MisinT506700

RNA biosynthesis > RNA polymerase III-dependent transcription > TFIIIe transcription factor complex (10):
Misin18G183200, Misin05G216100, Misin03G185500, Misin03G206300, Misin06G045400, Misin04G351500, Misin19G176700, MisinT386000, Misin04G349700, Misin05G216200

RNA biosynthesis > RNA polymerase III-dependent transcription > TFIIIf transcription factor heterodimer (7):
Misin06G352200, Misin07G154700, Misin07G357100, Misin08G144400, Misin11G054300, Misin11G054600, Misin12G060400

RNA biosynthesis > RNA polymerase III-dependent transcription > regulatory protein (MAF1) (5):
- MisinT584100
- Misin14G138400
- Misin08G188400
- Misin07G392300
- Misin14G138500

Identifier: 15.4
Parent bin: RNA biosynthesis
Child terms with annotated genes: RNA biosynthesis > RNA polymerase III-dependent transcription > TATA-box-binding protein (TBP) (11); RNA biosynthesis > RNA polymerase III-dependent transcription > transcription factor (TFIIIa) (4); RNA biosynthesis > RNA polymerase III-dependent transcription > TFIIIb transcription factor complex (4); RNA biosynthesis > RNA polymerase III-dependent transcription > TFIIIc transcription factor complex (15); RNA biosynthesis > RNA polymerase III-dependent transcription > TFIIIe transcription factor complex (10); RNA biosynthesis > RNA polymerase III-dependent transcription > TFIIIf transcription factor heterodimer (7); RNA biosynthesis > RNA polymerase III-dependent transcription > regulatory protein (MAF1) (5)
